# Lipid metabolism > lipid trafficking > endoplasmic reticulum-plasma membrane lipid transfer

Organism: Oryza sativa Japonica Group
Source: MapMan bin assignment (MapMan store resource 541)

Lipid metabolism > lipid trafficking > endoplasmic reticulum-plasma membrane lipid transfer > lipid transfer protein (ORP3a) (1):
LOC4332402

Identifier: 5.7.2
Parent bin: Lipid metabolism > lipid trafficking
Child terms with annotated genes: Lipid metabolism > lipid trafficking > endoplasmic reticulum-plasma membrane lipid transfer > lipid transfer protein (ORP3a) (1)
